Organism: Elizabethkingia occulta. Proteins placed by automatic annotation (unreviewed entries).

Sub-pathway: 5-aminolevulinate from L-glutamyl-tRNA(Glu)
Step 1 of 2: glutamyl-tRNA reductase (EC 1.2.1.70). Genes: hemA (BAZ10_05480, A0A1T3MHZ9)
  (S)-4-amino-5-oxopentanoate + tRNA(Glu) + NADP(+) = L-glutamyl-tRNA(Glu) + NADPH + H(+) [RHEA:12344]
Step 2 of 2: glutamate-1-semialdehyde 2,1-aminomutase (EC 5.4.3.8). Genes: hemL (BAZ10_01225, A0A1T3MNN1)
  (S)-4-amino-5-oxopentanoate = 5-aminolevulinate [RHEA:14265]

Sub-pathway: coproporphyrinogen-III from 5-aminolevulinate
Step 1 of 4: porphobilinogen synthase (EC 4.2.1.24). Genes: BAZ10_00980 (A0A1T3MME8)
  2 5-aminolevulinate = porphobilinogen + 2 H2O + H(+) [RHEA:24064]
Step 4 of 4: uroporphyrinogen decarboxylase (EC 4.1.1.37). Genes: hemE (BAZ10_05465, A0A1T3MGG8)
  uroporphyrinogen III + 4 H(+) = coproporphyrinogen III + 4 CO2 [RHEA:19865]

Sub-pathway: protoporphyrinogen-IX from coproporphyrinogen-III (AdoMet route)
Step 1 of 1: coproporphyrinogen dehydrogenase (EC 1.3.98.3). Genes: BAZ10_13660 (A0A1T3MUC1)
  coproporphyrinogen III + 2 S-adenosyl-L-methionine = protoporphyrinogen IX + 2 5'-deoxyadenosine + 2 L-methionine + 2 CO2 [RHEA:15425]

Sub-pathway: protoporphyrin-IX from protoporphyrinogen-IX
Step 1 of 1. Genes: BAZ10_18185 (A0A1T3MZ35)
  protoporphyrinogen IX + 3 A = protoporphyrin IX + 3 AH2 [RHEA:62000]

Pathway: protoporphyrin-IX biosynthesis (porphyrin-containing compound metabolism) in Elizabethkingia occulta.
